Oleoresin monoterpene volatiles biosynthesis

Organism: Helianthus annuus
Source: Plant Reactome R-HAN-1119593; GO: monoterpene biosynthetic process (GO:0043693)

Inferred computationally, by protein orthology, from the curated rice pathway; names of forms and residue numbers follow that pathway's proteins.

Parent pathway: Secondary metabolism

Steps:

1. (-)-(4S)-limonene synthase
Equation: GPP → (-)-limonene + PPi
Compartment: plastid stroma
Catalysed by: LOC110930671, (4S)-limonene synthase activity (EC 4.2.3.16)
Where:
  GPP = geranyl diphosphate
  (-)-limonene = (4S)-limonene

Genes (1): LOC110930671